L-cysteine biosynthesis in Arabis alpina

Class: Amino-acid biosynthesis. Proteins placed by automatic annotation (unreviewed entries).

Other members. Genes: AALP_Aa8g355600 (A0A087GBI7), AALP_Aa7g232000 (A0A087GK05), AALP_Aa4g005100 (A0A087H097), AALP_Aa3g140000 (A0A087H933), AALP_Aa3g335900 (A0A087HDD9)
